L-lysine biosynthesis via DAP pathway in Pseudoprevotella muciniphila

Class: Amino-acid biosynthesis. Proteins placed by automatic annotation (unreviewed entries).

Sub-pathway: (S)-tetrahydrodipicolinate from L-aspartate
Step 1 of 4: aspartate kinase (EC 2.7.2.4). Genes: C7Y71_003020 (A0A5P8E4Z0)
  L-aspartate + ATP = 4-phospho-L-aspartate + ADP [RHEA:23776]
Step 1 of 4: aspartate kinase (EC 2.7.2.4); homoserine dehydrogenase (EC 1.1.1.3). Genes: C7Y71_008930 (A0A5P8E848)
  L-aspartate + ATP = 4-phospho-L-aspartate + ADP [RHEA:23776]
  L-homoserine + NADP(+) = L-aspartate 4-semialdehyde + NADPH + H(+) [RHEA:15761]
  L-homoserine + NAD(+) = L-aspartate 4-semialdehyde + NADH + H(+) [RHEA:15757]
Step 2 of 4: aspartate-semialdehyde dehydrogenase (EC 1.2.1.11). Genes: asd (C7Y71_005240, A0A5P8E636)
  L-aspartate 4-semialdehyde + phosphate + NADP(+) = 4-phospho-L-aspartate + NADPH + H(+) [RHEA:24284]
Step 3 of 4: 4-hydroxy-tetrahydrodipicolinate synthase (EC 4.3.3.7). Genes: dapA (C7Y71_002805, A0A5P8E4V3)
  L-aspartate 4-semialdehyde + pyruvate = (2S,4S)-4-hydroxy-2,3,4,5-tetrahydrodipicolinate + H2O + H(+) [RHEA:34171]

Sub-pathway: DL-2,6-diaminopimelate from (S)-tetrahydrodipicolinate
Step 1 of 1: diaminopimelate dehydrogenase (EC 1.4.1.16). Genes: C7Y71_009490 (A0A5P8E863)
  meso-2,6-diaminopimelate + NADP(+) + H2O = (S)-2-amino-6-oxoheptanedioate + NH4(+) + NADPH + H(+) [RHEA:13561]

Sub-pathway: LL-2,6-diaminopimelate from (S)-tetrahydrodipicolinate (aminotransferase route)
Step 1 of 1: LL-diaminopimelate aminotransferase (EC 2.6.1.83). Genes: dapL (C7Y71_010610, A0A5P8E8Z0)
  (2S,6S)-2,6-diaminopimelate + 2-oxoglutarate = (S)-2,3,4,5-tetrahydrodipicolinate + L-glutamate + H2O + H(+) [RHEA:23988]

Sub-pathway: DL-2,6-diaminopimelate from LL-2,6-diaminopimelate
Step 1 of 1: diaminopimelate epimerase (EC 5.1.1.7). Genes: dapF (C7Y71_010615, A0A5P8E952)
  (2S,6S)-2,6-diaminopimelate = meso-2,6-diaminopimelate [RHEA:15393]

Sub-pathway: L-lysine from DL-2,6-diaminopimelate
Step 1 of 1: diaminopimelate decarboxylase (EC 4.1.1.20). Genes: lysA (C7Y71_003025, A0A5P8E580)
  meso-2,6-diaminopimelate + H(+) = L-lysine + CO2 [RHEA:15101]
